Organism: Zoysia japonica ssp. nagirizaki
Source: MapMan bin assignment (PLAZA 5.0)

Genes assigned to this bin (3):
- Zjn_sc00086.1.g02250.1.cf-es.mkhc
- Zjn_sc00017.1.g07270.1.am.mkhc
- Zjn_sc00020.1.g05290.1.am.mkhc

MapMan bin: Protein modification > phosphorylation > protein serine/threonine phosphatase superfamily > PPP Fe-Zn-dependent phosphatase families > PP2A-class  phosphatase complexes > regulatory component B2
Identifier: 18.4.25.1.2.4
Parent bin: Protein modification > phosphorylation > protein serine/threonine phosphatase superfamily > PPP Fe-Zn-dependent phosphatase families > PP2A-class  phosphatase complexes
